# Arginine biosynthesis - Achromobacter pestifer
KEGG pathway apes00220
Organism: Achromobacter pestifer (Prokaryotes > Bacteria > Betaproteobacteria > Achromobacter)
Projected from a reference pathway through KEGG orthologs, so not all of it need apply to this organism.
Class: Metabolism > Amino acid metabolism

## Ornithine biosynthesis, glutamate => ornithine (module M00028, complete in this genome)
(1) L-Glutamate => N-Acetyl-L-glutamate. Acetyl-CoA + L-Glutamate <=> CoA + N-Acetyl-L-glutamate (R00259, EC 2.3.1.1). Catalysed by glutamate N-acetyltransferase / amino-acid N-acetyltransferase: argJ (FOC84_15920); amino-acid N-acetyltransferase: argA (FOC84_02530).
(2) N-Acetyl-L-glutamate => N-Acetyl-L-glutamate 5-phosphate. ATP + N-Acetyl-L-glutamate <=> ADP + N-Acetyl-L-glutamate 5-phosphate (R02649, EC 2.7.2.8). Catalysed by acetylglutamate kinase: argB (FOC84_14425).
(3) N-Acetyl-L-glutamate 5-phosphate => N-Acetyl-L-glutamate 5-semialdehyde. N-Acetyl-L-glutamate 5-semialdehyde + Orthophosphate + NADP+ <=> N-Acetyl-L-glutamate 5-phosphate + NADPH + H+ (R03443, EC 1.2.1.38). Catalysed by N-acetyl-gamma-glutamyl-phosphate reductase: FOC84_09205, argC (FOC84_30525).
(4) N-Acetyl-L-glutamate 5-semialdehyde => N-Acetylornithine. N-Acetylornithine + 2-Oxoglutarate <=> N-Acetyl-L-glutamate 5-semialdehyde + L-Glutamate (R02283, EC 2.6.1.11). Catalysed by acetylornithine/N-succinyldiaminopimelate aminotransferase: FOC84_02685, FOC84_12430.
(5) N-Acetylornithine => L-Ornithine. N-Acetylornithine + H2O <=> Acetate + L-Ornithine (R00669, EC 3.5.1.16). Catalysed by acetylornithine deacetylase: argE (FOC84_04960), argE (FOC84_08085), argE (FOC84_18340), argE (FOC84_30440). Alternatively: N-Acetylornithine + L-Glutamate <=> L-Ornithine + N-Acetyl-L-glutamate (R02282, EC 2.3.1.35). Catalysed by glutamate N-acetyltransferase / amino-acid N-acetyltransferase: argJ.

## Arginine biosynthesis, ornithine => arginine (module M00844, complete in this genome)
(1) Carbamoyl phosphate + L-Ornithine => L-Citrulline. Carbamoyl phosphate + L-Ornithine <=> Orthophosphate + L-Citrulline (R01398, EC 2.1.3.3). Catalysed by ornithine carbamoyltransferase: argF (FOC84_02690).
(2) L-Citrulline + L-Aspartate => N-(L-Arginino)succinate. ATP + L-Citrulline + L-Aspartate <=> AMP + Diphosphate + N-(L-Arginino)succinate (R01954, EC 6.3.4.5). Catalysed by argininosuccinate synthase: argG (FOC84_02735).
(3) N-(L-Arginino)succinate => L-Arginine + Fumarate. N-(L-Arginino)succinate <=> Fumarate + L-Arginine (R01086, EC 4.3.2.1). Catalysed by argininosuccinate lyase: FOC84_17020, argH (FOC84_32545).

## Ornithine-ammonia cycle (module M00978, partly present)
(1) Ammonia => L-Glutamine. ATP + L-Glutamate + Ammonia <=> ADP + Orthophosphate + L-Glutamine (R00253, EC 6.3.1.2). Catalysed by glutamine synthetase: FOC84_00210, FOC84_13060.
(2) L-Glutamine => Carbamoyl phosphate. 2 ATP + L-Glutamine + HCO3- + H2O <=> 2 ADP + Orthophosphate + L-Glutamate + Carbamoyl phosphate (R00575, EC 6.3.5.5). Catalysed by carbamoyl-phosphate synthase large subunit: carB (FOC84_20995); carbamoyl-phosphate synthase small subunit: carA (FOC84_20990).
(3) Carbamoyl phosphate => L-Citrulline. Reaction R01398 (argF), as in step 1 of module M00844.
(4) L-Citrulline => N-(L-Arginino)succinate. Reaction R01954 (argG), as in step 2 of module M00844.
(5) N-(L-Arginino)succinate => L-Arginine. Reaction R01086 (FOC84_17020, argH), as in step 3 of module M00844.
(6) L-Arginine => CO2 + Ammonia. Reaction R13308. No gene is listed for this step.

## Further reactions
  N-Acetyl-L-citrulline => L-Citrulline. N-Acetyl-L-citrulline + H2O <=> Acetate + L-Citrulline (R09107, EC 3.5.1.16). Catalysed by acetylornithine deacetylase: argE.
  L-Arginine => L-Ornithine + Urea. L-Arginine + H2O <=> L-Ornithine + Urea (R00551, EC 3.5.3.1). Catalysed by arginase: rocF (FOC84_28970).
  L-Glutamate <=> Ammonia. L-Glutamate + NAD+ + H2O <=> 2-Oxoglutarate + Ammonia + NADH + H+ (R00243, EC 1.4.1.3). Catalysed by glutamate dehydrogenase (NAD(P)+): FOC84_31490.
  L-Glutamate <=> Ammonia. L-Glutamate + NADP+ + H2O <=> 2-Oxoglutarate + Ammonia + NADPH + H+ (R00248, EC 1.4.1.3, 1.4.1.4). Catalysed by glutamate dehydrogenase (NAD(P)+): FOC84_31490; glutamate dehydrogenase (NADP+): gdhA (FOC84_14330).
  L-Glutamine => Ammonia. L-Glutamine + H2O <=> L-Glutamate + Ammonia (R00256, EC 6.3.5.5). Catalysed by carbamoyl-phosphate synthase large subunit: carB; carbamoyl-phosphate synthase small subunit: carA.
  Urea <=> Urea-1-carboxylate. ATP + Urea + HCO3- <=> ADP + Orthophosphate + Urea-1-carboxylate (R00774, EC 6.3.4.6). Catalysed by urea/guanidine carboxylase: uca (FOC84_19880).
  Urea-1-carboxylate => CO2. Urea-1-carboxylate + H2O <=> 2 CO2 + 2 Ammonia (R00005, EC 3.5.1.54). Catalysed by allophanate hydrolase: atzF (FOC84_19875).
  2-Oxoglutarate => L-Glutamate. L-Aspartate + 2-Oxoglutarate <=> Oxaloacetate + L-Glutamate (R00355, EC 2.6.1.1). Catalysed by aspartate aminotransferase: FOC84_18325.

## Modules complete in this genome
  Ornithine biosynthesis, glutamate => ornithine (M00028)
  Arginine biosynthesis, ornithine => arginine (M00844)
